A KEGG organism pathway
Organism: Flavobacterium endoglycinae (Prokaryotes > Bacteria > Bacteroidota > Flavobacterium)
The steps and any description are KEGG's general ones. This genome's genes are matched to them by orthology.

Reaction sequence 1
Step 1: D-Ribulose 5-phosphate <=> D-Arabinose 5-phosphate. D-Arabinose 5-phosphate <=> D-Ribulose 5-phosphate (R01530, EC 5.3.1.13). Catalysed by arabinose-5-phosphate isomerase: J0383_14595.
Step 2: D-Arabinose 5-phosphate => 3-Deoxy-D-manno-octulosonate 8-phosphate. 3-Deoxy-D-manno-octulosonate 8-phosphate + Orthophosphate <=> Phosphoenolpyruvate + D-Arabinose 5-phosphate + H2O (R03254, EC 2.5.1.55). Catalysed by 2-dehydro-3-deoxyphosphooctonate aldolase (KDO 8-P synthase): kdsA (J0383_01750).
Step 3: 3-Deoxy-D-manno-octulosonate 8-phosphate => 3-Deoxy-D-manno-octulosonate. 3-Deoxy-D-manno-octulosonate 8-phosphate + H2O <=> 3-Deoxy-D-manno-octulosonate + Orthophosphate (R03350, EC 3.1.3.45). Catalysed by 3-deoxy-D-manno-octulosonate 8-phosphate phosphatase (KDO 8-P phosphatase): J0383_22545.
Step 4: 3-Deoxy-D-manno-octulosonate => CMP-3-deoxy-D-manno-octulosonate. CTP + 3-Deoxy-D-manno-octulosonate <=> Diphosphate + CMP-3-deoxy-D-manno-octulosonate (R03351, EC 2.7.7.38). Catalysed by 3-deoxy-manno-octulosonate cytidylyltransferase (CMP-KDO synthetase): kdsB (J0383_18880).

Reaction sequence 2
Step 1: D-Glucose 1-phosphate => dTDP-glucose. dTTP + D-Glucose 1-phosphate <=> Diphosphate + dTDP-glucose (R02328, EC 2.7.7.24). Catalysed by glucose-1-phosphate thymidylyltransferase: J0383_10870, rfbA (J0383_14395).
Step 2: dTDP-glucose => dTDP-4-oxo-6-deoxy-D-glucose. dTDP-glucose <=> dTDP-4-oxo-6-deoxy-D-glucose + H2O (R06513, EC 4.2.1.46). Catalysed by dTDP-glucose 4,6-dehydratase: J0383_11010, rfbB (J0383_14220).
Step 3: dTDP-4-oxo-6-deoxy-D-glucose <=> dTDP-4-dehydro-beta-L-rhamnose (R06514, EC 5.1.3.13). Catalysed by dTDP-4-dehydrorhamnose 3,5-epimerase: rfbC (J0383_14385).
Step 4: dTDP-4-dehydro-beta-L-rhamnose => dTDP-L-rhamnose. dTDP-L-rhamnose + NADP+ <=> dTDP-4-dehydro-beta-L-rhamnose + NADPH + H+ (R02777, EC 1.1.1.133). Catalysed by dTDP-4-dehydrorhamnose reductase: rfbD (J0383_14390).

Reaction sequence 3
Step 1: UDP-N-acetyl-alpha-D-glucosamine => UDP-2-acetamido-2,6-dideoxy-beta-L-arabino-hexos-4-ulose. UDP-N-acetyl-alpha-D-glucosamine <=> UDP-2-acetamido-2,6-dideoxy-beta-L-arabino-hexos-4-ulose + H2O (R09697, EC 4.2.1.115). Catalysed by UDP-N-acetylglucosamine 4,6-dehydratase: J0383_14320.
Step 2: UDP-2-acetamido-2,6-dideoxy-beta-L-arabino-hexos-4-ulose <=> UDP-2-acetamido-2,6-dideoxy-beta-L-lyxo-4-hexulose (R12553, EC 1.1.1.367). Catalysed by UDP-2-acetamido-2,6-beta-L-arabino-hexul-4-ose reductase: J0383_14325.
Step 3: UDP-2-acetamido-2,6-dideoxy-beta-L-lyxo-4-hexulose => UDP-2-acetamido-2,6-dideoxy-beta-L-talose. UDP-2-acetamido-2,6-dideoxy-beta-L-lyxo-4-hexulose + NADPH + H+ <=> UDP-2-acetamido-2,6-dideoxy-beta-L-talose + NADP+ (R12552, EC 1.1.1.367). Catalysed by UDP-2-acetamido-2,6-beta-L-arabino-hexul-4-ose reductase: J0383_14325.
Step 4: UDP-2-acetamido-2,6-dideoxy-beta-L-talose <=> UDP-N-acetyl-beta-L-fucosamine (R10676, EC 5.1.3.28). Catalysed by UDP-N-acetyl-L-fucosamine synthase: wecB (J0383_14330).

Reaction sequence 4
Step 1: UDP-N-acetyl-alpha-D-glucosamine => UDP-N-acetyl-2-amino-2-deoxy-D-glucuronate. UDP-N-acetyl-alpha-D-glucosamine + 2 NAD+ + H2O <=> UDP-N-acetyl-2-amino-2-deoxy-D-glucuronate + 2 NADH + 2 H+ (R00421, EC 1.1.1.136). Catalysed by UDP-N-acetyl-D-glucosamine/UDP-N-acetyl-D-galactosamine dehydrogenase: J0383_14210.
Step 2: UDP-N-acetyl-2-amino-2-deoxy-D-glucuronate <=> UDP-N-acetyl-D-galactosaminuronic acid (R08706, EC 5.1.3.45). Catalysed by UDP-N-acetylglucosamine/UDP-N-acetyl-alpha-D-glucosaminouronate 4-epimerase: J0383_14195.
Step 3: From the substrate of step 1: UDP-N-acetyl-alpha-D-glucosamine <=> UDP-N-acetyl-D-galactosamine (R00418, EC 5.1.3.7). Catalysed by UDP-N-acetylglucosamine/UDP-N-acetyl-alpha-D-glucosaminouronate 4-epimerase: J0383_14195.
Step 4: UDP-N-acetyl-D-galactosamine => UDP-N-acetyl-D-galactosaminuronic acid. UDP-N-acetyl-D-galactosamine + 2 NAD+ + H2O <=> UDP-N-acetyl-D-galactosaminuronic acid + 2 NADH + 2 H+ (R06894, EC 1.1.1.-). Catalysed by UDP-N-acetyl-D-glucosamine/UDP-N-acetyl-D-galactosamine dehydrogenase: J0383_14210.

Reaction sequence 5
Step 1: GDP-mannose => GDP-4-dehydro-6-deoxy-D-mannose. GDP-mannose <=> GDP-4-dehydro-6-deoxy-D-mannose + H2O (R00888, EC 4.2.1.47). Catalysed by GDPmannose 4,6-dehydratase: gmd (J0383_14360).
Step 2: GDP-4-dehydro-6-deoxy-D-mannose => GDP-L-fucose. GDP-L-fucose + NADP+ <=> GDP-4-dehydro-6-deoxy-D-mannose + NADPH + H+ (R05692, EC 1.1.1.271). Catalysed by GDP-L-fucose synthase: J0383_14365.

Further reactions
UDP-glucose => UDP-glucuronate. UDP-glucose + H2O + 2 NAD+ <=> UDP-glucuronate + 2 NADH + 2 H+ (R00286, EC 1.1.1.22). Catalysed by UDPglucose 6-dehydrogenase: J0383_14200.
UDP-2-acetamido-2-deoxy-alpha-D-ribo-hex-3-uluronate => UDP-2-acetamido-3-amino-2,3-dideoxy-alpha-D-glucuronate. UDP-2-acetamido-2-deoxy-alpha-D-ribo-hex-3-uluronate + L-Glutamate <=> UDP-2-acetamido-3-amino-2,3-dideoxy-alpha-D-glucuronate + 2-Oxoglutarate (R10141, EC 2.6.1.98). Catalysed by UDP-2-acetamido-2-deoxy-ribo-hexuluronate aminotransferase: J0383_06950.
2,4-Diacetamido-2,4,6-trideoxy-D-mannopyranose => N,N'-Diacetyllegionaminate. 2,4-Diacetamido-2,4,6-trideoxy-D-mannopyranose + Phosphoenolpyruvate + H2O <=> N,N'-Diacetyllegionaminate + Orthophosphate (R10304, EC 2.5.1.101). Catalysed by N,N'-diacetyllegionaminate synthase: neuB (J0383_14250).
UDP-N-acetyl-alpha-D-glucosamine <=> UDP-N-acetyl-D-mannosamine (R00420, EC 5.1.3.14). Catalysed by UDP-N-acetylglucosamine 2-epimerase (non-hydrolysing): wecB (J0383_11000).
D-Mannose 1-phosphate <=> GDP-mannose. GTP + D-Mannose 1-phosphate <=> Diphosphate + GDP-mannose (R00885, EC 2.7.7.13). Catalysed by mannose-1-phosphate guanylyltransferase: J0383_14215.

Compounds on the reference map, across all species
UDP-glucose; UDP-N-acetyl-alpha-D-glucosamine; UDP-alpha-D-galactose; D-Fructose 6-phosphate; GDP-mannose; D-Glucose 1-phosphate; CMP-N-acetylneuraminate; UDP-glucuronate; UDP-N-acetyl-D-galactosamine; N-Acetylneuraminate; D-Mannose 6-phosphate; GDP-L-fucose; CDP-glucose; UDP-D-galacturonate; D-Mannose 1-phosphate; N-Acetyl-D-mannosamine; dTDP-4-dehydro-beta-L-rhamnose; dTDP-glucose; UDP-N-acetyl-D-mannosamine; CDP-4-dehydro-6-deoxy-D-glucose; GDP-4-dehydro-6-deoxy-D-mannose; CDP-abequose; UDP-L-iduronate; GDP-6-deoxy-D-talose; GDP-6-deoxy-D-mannose; dTDP-6-deoxy-beta-L-talose; dTDP-L-rhamnose; CDP-3,6-dideoxy-D-glucose; CDP-3,6-dideoxy-D-mannose; UDP-alpha-D-galactofuranose; dTDP-4-amino-4,6-dideoxy-D-glucose; CDP-4-dehydro-3,6-dideoxy-D-glucose; dTDP-4-amino-4,6-dideoxy-D-galactose; N-Acetyl-alpha-D-glucosamine 1-phosphate; UDP-N-acetyl-2-amino-2-deoxy-D-glucuronate; UDP-2-acetamido-4-dehydro-2,6-dideoxyglucose; UDP-2-acetamido-4-amino-2,4,6-trideoxy-alpha-D-glucose; dTDP-4-acetamido-4,6-dideoxy-D-glucose; UDP-N-acetyl-D-mannosaminouronate; dTDP-D-fucose; dTDP-4-oxo-6-deoxy-D-glucose; dTDP-3-oxo-6-deoxy-D-glucose; dTDP-3-amino-3,6-dideoxy-D-glucose; UDP-N-acetyl-D-galactosaminuronic acid; CDP-4-dehydro-3,6-dideoxy-D-glucose epimer; CDP-ascarylose; UDP-2,3-diacetamido-2,3-dideoxy-alpha-D-glucuronate; UDP-2,3-diacetamido-2,3-dideoxy-alpha-D-mannuronate; UDP-2-acetamido-2,6-dideoxy-beta-L-arabino-hexos-4-ulose; dTDP-3-amino-3,6-dideoxy-alpha-D-galactopyranose; dTDP-3-dehydro-6-deoxy-alpha-D-galactopyranose; UDP-4-amino-4,6-dideoxy-N-acetyl-beta-L-altrosamine; UDP-2,4-bis(acetamido)-2,4,6-trideoxy-beta-L-altropyranose; 2,4-Bis(acetamido)-2,4,6-trideoxy-beta-L-altropyranose; Pseudaminic acid; CMP-pseudaminic acid; dTDP-3-acetamido-3,6-dideoxy-alpha-D-galactopyranose; UDP-2-acetamido-3-amino-2,3-dideoxy-alpha-D-glucuronate; UDP-2-acetamido-2-deoxy-alpha-D-ribo-hex-3-uluronate; dTDP-4-acetamido-4,6-dideoxy-alpha-D-galactose; GDP-4-dehydro-3,6-dideoxy-alpha-D-mannose; GDP-beta-L-colitose; GDP-4-amino-4,6-dideoxy-alpha-D-mannose; GDP-4-acetamido-4,6-dideoxy-alpha-D-mannose; dTDP-alpha-D-fucofuranose; UDP-2-acetamido-2,6-dideoxy-beta-L-talose; UDP-2-acetamido-2,6-dideoxy-beta-L-lyxo-4-hexulose; UDP-N-acetyl-beta-L-fucosamine; UDP-2-acetamido-2-deoxy-alpha-D-galacturonamide; UDP-2,3-dideoxy-2-acetamido-3-acetamidino-alpha-D-mannuronic acid; UDP-2-acetamido-4-(D-alanylamino)-2,4,6-trideoxy-alpha-D-glucopyranose; UDP-2-acetamido-4-(D-alanylamino)-2,4,6-trideoxy-alpha-D-mannopyranose; 2-Acetamido-4-(D-alanylamino)-2,4,6-trideoxy-D-mannopyranose; 5-N-Acetyl-7-N-(D-alanyl)-legionaminic acid; CMP-5-N-acetyl-7-N-(D-alanyl)-legionaminic acid; UDP-2,4-diacetamido-2,4,6-trideoxy-beta-L-idose; UDP-2,4-diacetamido-2,4,6-trideoxy-beta-L-gulose; 2,4-Diacetamido-2,4,6-trideoxy-beta-L-gulose; 5,7-Diacetamido-3,5,7,9-tetradeoxy-L-glycero-D-galacto-non-2-ulosonic acid; CMP-5,7-diacetamido-3,5,7,9-tetradeoxy-L-glycero-D-galacto-non-2-ulosonic acid; dTDP-3-acetamido-3,6-dideoxy-alpha-D-glucose; UDP-2-acetamido-2,6-dideoxy-beta-L-mannose; UDP-2-acetamido-2,6-dideoxy-beta-L-glucose; UDP-2-acetamido-2,6-dideoxy-alpha-D-galactose; UDP-2-acetamido-2,6-dideoxy-alpha-D-glucose; UDP-2,6-dideoxy-2-acetamidino-beta-L-galactose; UDP-4-amino-4,6-dideoxy-N-acetyl-beta-L-idosamine; GDP-N-formyl-alpha-D-perosamine; UDP-2-acetamido-4-amino-2,4,6-trideoxy-D-galactose; UDP-2-acetamido-2-deoxy-L-altruronic acid

The pathway described above: O-Antigen nucleotide sugar biosynthesis - Flavobacterium endoglycinae
KEGG pathway fen00541
Class: Metabolism > Glycan biosynthesis and metabolism

The O-antigen is a repetitive glycan polymer with a repeat unit of two to six sugar residues, and comprises the outermost and immunogenic domain of the lipopolysaccharide (map00540). Most of the sugar residues are derived from nucleotide sugars and the genes for their biosynthesis seem to be well conserved among Gram-negative bacterial species. They include UDP-sugars synthesized from Glc-1P via UDP-Glc or from GlcNAc-1P via UDP-GlcNAc, GDP-sugars synthesized from Fru-6P via GDP-Man, and dTDP-sugars and CDP-sugars synthesized from Glc-1P via dTDP-Glc and CDP-Glc, respectively. CMP-sugars are also synthesized from UDP-GlcNAc. The O-antigen nucleotide sugar biosynthesis genes often form gene clusters with glycosyltransferase genes and other processing genes such as for translocation and polymerization.

Modules complete in this genome
CMP-KDO biosynthesis, ribulose-5P => CMP-KDO (M00063)
dTDP-L-Rha biosynthesis, Glc-1P => dTDP-L-Rha (M00793)
UDP-L-FucNAc biosynthesis, UDP-GlcNAc => UDP-L-FucNAc (M00923)
GDP-L-Fuc biosynthesis, GDP-Man => GDP-L-Fuc (M01016)
UDP-GalNAcA biosynthesis, UDP-GlcNAc => UDP-GalNAcA (M01036)

Related pathways
Amino sugar and nucleotide sugar metabolism
